Glycerolipid metabolism in Hypsibius exemplaris

Class: Lipid metabolism. Proteins placed by automatic annotation (unreviewed entries).

Member: diacylglycerol kinase (ATP) (EC 2.7.1.107); acylglycerol kinase (EC 2.7.1.94); ceramide kinase (EC 2.7.1.138). Genes: BV898_04048 (A0A1W0X3X2)
  a 1,2-diacyl-sn-glycerol + ATP = a 1,2-diacyl-sn-glycero-3-phosphate + ADP + H(+) [RHEA:10272]
  1,2-di-(9Z-octadecenoyl)-sn-glycerol + ATP = 1,2-di-(9Z-octadecenoyl)-sn-glycero-3-phosphate + ADP + H(+) [RHEA:40327]
  a monoacylglycerol + ATP = a monoacyl-sn-glycero-3-phosphate + ADP + H(+) [RHEA:19293]
  a 1-acyl-sn-glycerol + ATP = a 1-acyl-sn-glycero-3-phosphate + ADP + H(+) [RHEA:33747]
  1-(5Z,8Z,11Z,14Z-eicosatetraenoyl)-sn-glycerol + ATP = 1-(5Z,8Z,11Z,14Z-eicosatetraenoyl)-sn-glycero-3-phosphate + ADP + H(+) [RHEA:43328]
  a 2-acylglycerol + ATP = a 2-acyl-sn-glycerol 3-phosphate + ADP + H(+) [RHEA:39847]
  an N-acylsphing-4-enine + ATP = an N-acylsphing-4-enine 1-phosphate + ADP + H(+) [RHEA:17929]
  1-(9Z-octadecenoyl)-sn-glycerol + ATP = 1-(9Z-octadecenoyl)-sn-glycero-3-phosphate + ADP + H(+) [RHEA:41079]
  1-hexadecanoyl-sn-glycerol + ATP = 1-hexadecanoyl-sn-glycero-3-phosphate + ADP + H(+) [RHEA:43308]
  N-(hexanoyl)sphing-4-enine + ATP = N-hexanoylsphing-4-enine 1-phosphate + ADP + H(+) [RHEA:43312]
  2-(5Z,8Z,11Z,14Z-eicosatetraenoyl)-glycerol + ATP = 2-(5Z,8Z,11Z,14Z-eicosatetraenoyl)-sn-glycero-3-phosphate + ADP + H(+) [RHEA:43316]
